Gut microbiome atlas model msp_0188: Folate biosynthesis
Organism: Erysipelatoclostridium sp1 (metagenomic species pangenome msp_0188)
4 reactions.
The model file names no subsystems; reactions are grouped by the subsystem or pathway that their identifiers have in BiGG, VMH, KEGG or MetaCyc, so a group may be only a fragment of its pathway.

- ATP + L-Glutamate + Tetrahydrofolate → ADP + Phosphate + H+ + THF-L-glutamate in the cytosol. Tetrahydrofolate:L-glutamate gamma-ligase (ADP-forming) (EC 6.3.2.17), no gene assigned.
- ATP + L-Glutamate + Dihydropteroate → ADP + Phosphate + H+ + Dihydrofolate in the cytosol. 7,8-dihydropteroate:L-glutamate ligase (ADP-forming) (EC 6.3.2.12, 6.3.2.17), no gene assigned.
- 7,8-Dihydroneopterin 3'-triphosphate ⇌ H+ + Triphosphate + 6-Pyruvoyltetrahydropterin in the cytosol. 2-Amino-4-hydroxy-6-(erythro-1,2,3-trihydroxypropyl) (EC 4.2.3.12), no gene assigned.
- ADC → Pyruvate + H+ + ABEE in the cytosol. 4-amino-4-deoxychorismate pyruvate-lyase (EC 4.1.3.38), no gene assigned.